Organism: Glaucomycena venus. Proteins placed by automatic annotation (unreviewed entries).

Sub-pathway: (R)-mevalonate from acetyl-CoA
Step 3 of 3: hydroxymethylglutaryl-CoA reductase (NADPH) (EC 1.1.1.34). Genes: MVEN_02586400 (A0A8H6U034)
  (R)-mevalonate + 2 NADP(+) + CoA = (3S)-3-hydroxy-3-methylglutaryl-CoA + 2 NADPH + 2 H(+) [RHEA:15989]

Pathway: (R)-mevalonate biosynthesis (metabolic intermediate biosynthesis) in Glaucomycena venus.
